Pathway: Benzoate degradation - Phytohabitans suffuscus
KEGG pathway psuu00362
Organism: Phytohabitans suffuscus (Prokaryotes > Bacteria > Actinomycetota > Phytohabitans)
Genes are placed on KEGG's reference pathway by orthology. The organism may not use every step.
Class: Metabolism > Xenobiotics biodegradation and metabolism

Catechol meta-cleavage, catechol => acetyl-CoA / 4-methylcatechol => propanoyl-CoA (module M00569, complete in this genome)
Step 1: Catechol => 2-Hydroxymuconate semialdehyde. Catechol + Oxygen <=> 2-Hydroxymuconate semialdehyde (R00816, EC 1.13.11.2). Catalysed by catechol 2,3-dioxygenase: Psuf_068270.
Step 2: 2-Hydroxymuconate semialdehyde => 2-Hydroxymuconate. 2-Hydroxymuconate semialdehyde + NAD+ + H2O <=> 2-Hydroxymuconate + NADH + H+ (R02762, EC 1.2.1.85). Catalysed by aminomuconate-semialdehyde/2-hydroxymuconate-6-semialdehyde dehydrogenase: Psuf_082390, Psuf_068120, Psuf_082380.
Step 3: 2-Hydroxymuconate <=> gamma-Oxalocrotonate (R03966, EC 5.3.2.6). Catalysed by 4-oxalocrotonate tautomerase: Psuf_068130.
Step 4: gamma-Oxalocrotonate => 2-Hydroxy-2,4-pentadienoate. gamma-Oxalocrotonate <=> 2-Hydroxy-2,4-pentadienoate + CO2 (R02602, EC 4.1.1.77). Catalysed by 2-oxo-3-hexenedioate decarboxylase: Psuf_068140.
  Alternative to steps 2-4: 2-Hydroxymuconate semialdehyde => 2-Hydroxy-2,4-pentadienoate. 2-Hydroxy-2,4-pentadienoate + Formate <=> 2-Hydroxymuconate semialdehyde + H2O (R02604, EC 3.7.1.9). Catalysed by 2-hydroxymuconate-semialdehyde hydrolase: Psuf_068110, Psuf_083190.
Step 5: 2-Hydroxy-2,4-pentadienoate => 4-Hydroxy-2-oxopentanoate. 2-Hydroxy-2,4-pentadienoate + H2O <=> 4-Hydroxy-2-oxopentanoate (R02601, EC 4.2.1.80). Catalysed by 2-keto-4-pentenoate hydratase: Psuf_068170, Psuf_074070, Psuf_010710.
Step 6: 4-Hydroxy-2-oxopentanoate => Pyruvate + Acetaldehyde. Acetaldehyde + Pyruvate <=> 4-Hydroxy-2-oxopentanoate (R00750, EC 4.1.3.39). Catalysed by 4-hydroxy 2-oxovalerate aldolase: mhpE (Psuf_068150), Psuf_010690.
Step 7: Acetaldehyde <=> Acetyl-CoA. Acetaldehyde + CoA + NAD+ <=> Acetyl-CoA + NADH + H+ (R00228, EC 1.2.1.10). Catalysed by acetaldehyde dehydrogenase: mhpF (Psuf_068160), Psuf_010700.
Step 8: New starting compound: 4-Methylcatechol => 2-Hydroxy-5-methyl-cis,cis-muconic semialdehyde. 4-Methylcatechol + Oxygen <=> 2-Hydroxy-5-methyl-cis,cis-muconic semialdehyde (R05295, EC 1.13.11.2). Catalysed by catechol 2,3-dioxygenase: Psuf_068270.
Step 9: 2-Hydroxy-5-methyl-cis,cis-muconic semialdehyde => 2-Hydroxy-5-methyl-cis,cis-muconate. 2-Hydroxy-5-methyl-cis,cis-muconic semialdehyde + NAD+ + H2O <=> 2-Hydroxy-5-methyl-cis,cis-muconate + NADH + H+ (R05353, EC 1.2.1.85). Catalysed by aminomuconate-semialdehyde/2-hydroxymuconate-6-semialdehyde dehydrogenase: Psuf_082390, Psuf_068120, Psuf_082380.
Step 10: 2-Hydroxy-5-methyl-cis,cis-muconate <=> 2-Oxo-5-methyl-cis-muconate (R05389, EC 5.3.2.6). Catalysed by 4-oxalocrotonate tautomerase: Psuf_068130.
Step 11: 2-Oxo-5-methyl-cis-muconate => 2-Hydroxy-cis-hex-2,4-dienoate. 2-Oxo-5-methyl-cis-muconate <=> 2-Hydroxy-cis-hex-2,4-dienoate + CO2 (R05374, EC 4.1.1.77). Catalysed by 2-oxo-3-hexenedioate decarboxylase: Psuf_068140.
  Alternative to steps 9-11: 2-Hydroxy-5-methyl-cis,cis-muconic semialdehyde => 2-Hydroxy-cis-hex-2,4-dienoate. 2-Hydroxy-5-methyl-cis,cis-muconic semialdehyde + H2O <=> Formate + 2-Hydroxy-cis-hex-2,4-dienoate (R05865, EC 3.7.1.9). Catalysed by 2-hydroxymuconate-semialdehyde hydrolase: Psuf_068110, Psuf_083190.
Step 12: 2-Hydroxy-cis-hex-2,4-dienoate => 4-Hydroxy-2-oxohexanoic acid. Reaction R05864. No gene is listed for this step.
Step 13: 4-Hydroxy-2-oxohexanoic acid => Pyruvate + Propanal. Reaction R05298. No gene is listed for this step.
Step 14: Propanal => Propanoyl-CoA. Reaction R09097. No gene is listed for this step.

Catechol ortho-cleavage, catechol => 3-oxoadipate (module M00568, partly present)
Step 1: Catechol => cis,cis-Muconate. Reaction R00817. No gene is listed for this step.
Step 2: cis,cis-Muconate <=> (S)-5-Oxo-2,5-dihydrofuran-2-acetate (R06989, EC 5.5.1.1). Catalysed by muconate cycloisomerase: Psuf_018500.
Step 3: (S)-5-Oxo-2,5-dihydrofuran-2-acetate <=> 2-Oxo-2,3-dihydrofuran-5-acetate. Reaction R06990. No gene is listed for this step.
Step 4: 2-Oxo-2,3-dihydrofuran-5-acetate => 3-Oxoadipate. 2-Oxo-2,3-dihydrofuran-5-acetate + H2O <=> 3-Oxoadipate (R02991, EC 3.1.1.24). Catalysed by 3-oxoadipate enol-lactonase: pcaD (Psuf_049680), Psuf_056080, Psuf_079870, Psuf_027910.

Further reactions
  2-Oxocyclohexane-1-carbonyl-CoA => Pimeloyl-CoA. 2-Oxocyclohexane-1-carbonyl-CoA + H2O <=> Pimeloyl-CoA (R05592, EC 3.1.2.-). Catalysed by 2-ketocyclohexanecarboxyl-CoA hydrolase: Psuf_011970.
  Benzene => Phenol. Benzene + Oxygen + NADH + H+ <=> Phenol + NAD+ + H2O (R10042, EC 1.14.13.244). Catalysed by phenol/toluene 2-monooxygenase (NADH) P3/A3: mphN (Psuf_068250); phenol/toluene 2-monooxygenase (NADH) P1/A1: mphL (Psuf_068230); phenol/toluene 2-monooxygenase (NADH) P2/A2: Psuf_068240; phenol/toluene 2-monooxygenase (NADH) P5/A5: mphP (Psuf_068280).
  Phenol => Catechol. Phenol + Oxygen + NADH + H+ <=> Catechol + NAD+ + H2O (R10043, EC 1.14.13.244). Catalysed by phenol/toluene 2-monooxygenase (NADH) P3/A3: mphN; phenol/toluene 2-monooxygenase (NADH) P1/A1: mphL; phenol/toluene 2-monooxygenase (NADH) P2/A2: Psuf_068240; phenol/toluene 2-monooxygenase (NADH) P5/A5: mphP.
  Cyclohexane-1-carboxylate => trans-4-Hydroxycyclohexanecarboxylate. Cyclohexane-1-carboxylate + 2 Reduced ferredoxin + Oxygen + 2 H+ <=> trans-4-Hydroxycyclohexanecarboxylate + 2 Oxidized ferredoxin + H2O (R13327, EC 1.14.15.40). Catalysed by 3-phenylpropionate/trans-cinnamate dioxygenase ferredoxin reductase component: Psuf_076040, Psuf_016770; ferredoxin, 2Fe-2S: fdx (Psuf_076050).
  Benzene-1,2,4-triol => 3-Hydroxy-cis,cis-muconate. Benzene-1,2,4-triol + Oxygen <=> 3-Hydroxy-cis,cis-muconate (R04061, EC 1.13.11.37). Catalysed by hydroxyquinol 1,2-dioxygenase: Psuf_069710.
  2-Maleylacetate => 3-Oxoadipate. 3-Oxoadipate + NAD+ <=> 2-Maleylacetate + NADH + H+ (R02988, EC 1.3.1.32). Catalysed by maleylacetate reductase: Psuf_069700.
  3-Oxoadipate => 3-Oxoadipyl-CoA. Succinyl-CoA + 3-Oxoadipate <=> Succinate + 3-Oxoadipyl-CoA (R02990, EC 2.8.3.6). Catalysed by 3-oxoadipate CoA-transferase, beta subunit: Psuf_073610.
  3-Oxoadipyl-CoA => Succinyl-CoA + Acetyl-CoA. Succinyl-CoA + Acetyl-CoA <=> CoA + 3-Oxoadipyl-CoA (R00829, EC 2.3.1.16, 2.3.1.174). Catalysed by acetyl-CoA acyltransferase: fadA_2 (Psuf_033610), fadA_3 (Psuf_051990), Psuf_010940, fadA_1 (Psuf_012070), atoB_2 (Psuf_059250); 3-oxoadipyl-CoA thiolase: Psuf_049790.
  2-Maleylacetate => 3-Oxoadipate. 3-Oxoadipate + NADP+ <=> 2-Maleylacetate + NADPH + H+ (R02989, EC 1.3.1.32). Catalysed by maleylacetate reductase: Psuf_069700.
  3,4-Dihydroxybenzoate => 3-Carboxy-cis,cis-muconate. 3,4-Dihydroxybenzoate + Oxygen <=> 3-Carboxy-cis,cis-muconate (R01631, EC 1.13.11.3). Catalysed by protocatechuate 3,4-dioxygenase, alpha subunit: pcaG (Psuf_049700); protocatechuate 3,4-dioxygenase, beta subunit: Psuf_049710.
  3-Carboxy-cis,cis-muconate => 2-Carboxy-2,5-dihydro-5-oxofuran-2-acetate. 2-Carboxy-2,5-dihydro-5-oxofuran-2-acetate <=> 3-Carboxy-cis,cis-muconate (R03307, EC 5.5.1.2). Catalysed by 3-carboxy-cis,cis-muconate cycloisomerase: Psuf_049690.
  2-Carboxy-2,5-dihydro-5-oxofuran-2-acetate <=> 2-Oxo-2,3-dihydrofuran-5-acetate. 2-Carboxy-2,5-dihydro-5-oxofuran-2-acetate <=> 2-Oxo-2,3-dihydrofuran-5-acetate + CO2 (R03470, EC 4.1.1.44). Catalysed by 4-carboxymuconolactone decarboxylase: pcaC_1 (Psuf_049670), Psuf_060570, Psuf_067520, pcaC_2 (Psuf_073250), Psuf_091720.
  Parapyruvate => Pyruvate. Parapyruvate <=> 2 Pyruvate (R00008, EC 4.1.3.17). Catalysed by 4-hydroxy-4-methyl-2-oxoglutarate aldolase: Psuf_076020, Psuf_086370.
  4-Hydroxybenzoate <=> 3,4-Dihydroxybenzoate. 4-Hydroxybenzoate + Oxygen + NADPH + H+ <=> 3,4-Dihydroxybenzoate + NADP+ + H2O (R01298, EC 1.14.13.2). Catalysed by p-hydroxybenzoate 3-monooxygenase: pobA (Psuf_036740).
  3-Hydroxypimeloyl-CoA => 3-Oxopimeloyl-CoA. 3-Hydroxypimeloyl-CoA + NAD+ <=> 3-Oxopimeloyl-CoA + NADH + H+ (R05305, EC 1.1.1.35). Catalysed by 3-hydroxyacyl-CoA dehydrogenase / enoyl-CoA hydratase / 3-hydroxybutyryl-CoA epimerase: Psuf_001520.
  3-Oxopimeloyl-CoA => Glutaryl-CoA. 3-Oxopimeloyl-CoA + CoA <=> Glutaryl-CoA + Acetyl-CoA (R05586, EC 2.3.1.16). Catalysed by acetyl-CoA acyltransferase: fadA_2, fadA_3, Psuf_010940, fadA_1, atoB_2.
  Glutaryl-CoA => Crotonoyl-CoA. Glutaryl-CoA + Electron-transferring flavoprotein <=> Crotonoyl-CoA + Reduced electron-transferring flavoprotein + CO2 (R02488, EC 1.3.8.6). Catalysed by glutaryl-CoA dehydrogenase: Psuf_072260, Psuf_094060.
  Crotonoyl-CoA => (S)-3-Hydroxybutanoyl-CoA. (S)-3-Hydroxybutanoyl-CoA <=> Crotonoyl-CoA + H2O (R03026, EC 4.2.1.17). Catalysed by enoyl-CoA hydratase: Psuf_047520, Psuf_059350; 3-hydroxyacyl-CoA dehydrogenase / enoyl-CoA hydratase / 3-hydroxybutyryl-CoA epimerase: Psuf_001520.
  (S)-3-Hydroxybutanoyl-CoA => Acetoacetyl-CoA. (S)-3-Hydroxybutanoyl-CoA + NADP+ <=> Acetoacetyl-CoA + NADPH + H+ (R01976, EC 1.1.1.157). Catalysed by 3-hydroxybutyryl-CoA dehydrogenase: paaH (Psuf_046560), Psuf_000200, Psuf_016520.
  Acetoacetyl-CoA => Acetyl-CoA. 2 Acetyl-CoA <=> CoA + Acetoacetyl-CoA (R00238, EC 2.3.1.16, 2.3.1.9). Catalysed by acetyl-CoA C-acetyltransferase: Psuf_034250, atoB_1 (Psuf_042650), Psuf_047010, atoB_2, Psuf_001530, Psuf_093900; acetyl-CoA acyltransferase: fadA_2, fadA_3, Psuf_010940, fadA_1, atoB_2.
  Glutaconyl-1-CoA => Crotonoyl-CoA. Glutaconyl-1-CoA <=> Crotonoyl-CoA + CO2 (R03028, EC 1.3.8.6, 7.2.4.5). Catalysed by glutaconyl-CoA/methylmalonyl-CoA decarboxylase subunit gamma: Psuf_090450.
  (1E)-4-Oxobut-1-ene-1,2,4-tricarboxylate => 4-Carboxy-4-hydroxy-2-oxoadipate. 4-Carboxy-4-hydroxy-2-oxoadipate <=> (1E)-4-Oxobut-1-ene-1,2,4-tricarboxylate + H2O (R04478, EC 4.2.1.83). Catalysed by 4-oxalmesaconate hydratase: fldW (Psuf_076030).
  4-Carboxy-4-hydroxy-2-oxoadipate <=> Oxaloacetate + Pyruvate (R00350, EC 4.1.3.17). Catalysed by 4-hydroxy-4-methyl-2-oxoglutarate aldolase: Psuf_076020, Psuf_086370.
  3-Sulfocatechol => 2-Hydroxymuconate. 3-Sulfocatechol + Oxygen + H2O <=> 2-Hydroxymuconate + Sulfite (R07795, EC 1.13.11.2). Catalysed by catechol 2,3-dioxygenase: Psuf_068270.

Modules complete in this genome
  Catechol meta-cleavage, catechol => acetyl-CoA / 4-methylcatechol => propanoyl-CoA (M00569)
